Organism: Heliorestis convoluta. Proteins placed by automatic annotation (unreviewed entries).

Sub-pathway: L-tryptophan from chorismate
Step 1 of 5: anthranilate synthase (EC 4.1.3.27). Genes: trpE (FTV88_1624, A0A5Q2N1L6)
  chorismate + L-glutamine = anthranilate + pyruvate + L-glutamate + H(+) [RHEA:21732]
Step 2 of 5: anthranilate phosphoribosyltransferase (EC 2.4.2.18). Genes: trpD (FTV88_1626, A0A5Q2N564)
  N-(5-phospho-beta-D-ribosyl)anthranilate + diphosphate = 5-phospho-alpha-D-ribose 1-diphosphate + anthranilate [RHEA:11768]
Step 3 of 5: phosphoribosylanthranilate isomerase (EC 5.3.1.24). Genes: trpF (FTV88_1628, A0A5Q2MYJ3)
  N-(5-phospho-beta-D-ribosyl)anthranilate = 1-(2-carboxyphenylamino)-1-deoxy-D-ribulose 5-phosphate [RHEA:21540]
Step 4 of 5: indole-3-glycerol-phosphate synthase (EC 4.1.1.48). Genes: FTV88_1627 (A0A5Q2N289)
  1-(2-carboxyphenylamino)-1-deoxy-D-ribulose 5-phosphate + H(+) = (1S,2R)-1-C-(indol-3-yl)glycerol 3-phosphate + CO2 + H2O [RHEA:23476]
Step 5 of 5: tryptophan synthase (EC 4.2.1.20). Genes: trpB (FTV88_1629, A0A5Q2MYC2), trpA (FTV88_1630, A0A5Q2N1M4), trpB (FTV88_2943, A0A5Q2N6N0)
  (1S,2R)-1-C-(indol-3-yl)glycerol 3-phosphate + L-serine = D-glyceraldehyde 3-phosphate + L-tryptophan + H2O [RHEA:10532]

Pathway: L-tryptophan biosynthesis (amino-acid biosynthesis) in Heliorestis convoluta.
